Malonyl-CoA biosynthesis in Pelodictyon phaeoclathratiforme BU-1

Class: Lipid metabolism. Proteins placed by automatic annotation (unreviewed entries).

Sub-pathway: malonyl-CoA from acetyl-CoA
Step 1 of 1: biotin carboxylase (EC 6.3.4.14). Genes: Ppha_2677 (B4SG09)
  N(6)-biotinyl-L-lysyl-[protein] + hydrogencarbonate + ATP = N(6)-carboxybiotinyl-L-lysyl-[protein] + ADP + phosphate + H(+) [RHEA:13501]
Step 1 of 1: acetyl-CoA carboxytransferase (EC 2.1.3.15). Genes: Ppha_1169 (B4SGN1)
  N(6)-carboxybiotinyl-L-lysyl-[protein] + acetyl-CoA = N(6)-biotinyl-L-lysyl-[protein] + malonyl-CoA [RHEA:54728]
